# Ascorbate and aldarate metabolism - Argopecten irradians (bay scallop)
KEGG pathway airr00053
Organism: Argopecten irradians (bay scallop) (Eukaryotes > Animals > other Protostomes > Mollusks)
Derived from the reference map by orthology, which does not show that the pathway is active here.
Class: Metabolism > Carbohydrate metabolism

Ascorbate biosynthesis, animals, glucose-1P => ascorbate (module M00129, partly present)
(1) D-Glucose 1-phosphate => UDP-glucose. UTP + D-Glucose 1-phosphate <=> Diphosphate + UDP-glucose (R00289, EC 2.7.7.9). Catalysed by UTP--glucose-1-phosphate uridylyltransferase: 138319330.
(2) UDP-glucose => UDP-glucuronate. UDP-glucose + H2O + 2 NAD+ <=> UDP-glucuronate + 2 NADH + 2 H+ (R00286, EC 1.1.1.22). Catalysed by UDPglucose 6-dehydrogenase: 138327308.
(3) UDP-glucuronate <=> beta-D-Glucuronoside. UDP-glucuronate + ROH <=> UDP + beta-D-Glucuronoside (R01383, EC 2.4.1.17). Catalysed by glucuronosyltransferase: 138306297, 138310186, 138319731, 138322138, 138326830.
(4) beta-D-Glucuronoside => D-Glucuronate. H2O + beta-D-Glucuronoside <=> D-Glucuronate + Alcohol (R01478, EC 3.2.1.31). Catalysed by beta-glucuronidase: 138331461, 138331463.
(5) D-Glucuronate <=> L-Gulonate. L-Gulonate + NADP+ <=> D-Glucuronate + NADPH + H+ (R01481, EC 1.1.1.2). Catalysed by alcohol dehydrogenase (NADP+): 138307370.
(6) L-Gulonate <=> L-Gulono-1,4-lactone. L-Gulono-1,4-lactone + H2O <=> L-Gulonate (R02933, EC 3.1.1.17). Catalysed by gluconolactonase: 138319191, 138325207, 138325214, 138325215, 138325216, 138326296, 138326297, 138328801.
(7) L-Gulono-1,4-lactone => Ascorbate. Reaction R03184 then R00647 or R10053. No gene is listed for this step.

Further reactions
  myo-Inositol => D-Glucuronate. myo-Inositol + Oxygen <=> D-Glucuronate + H2O (R01184, EC 1.13.99.1). Catalysed by inositol oxygenase: 138310221.
  L-Galactose => L-Galactono-1,4-lactone. L-Galactose + NAD+ <=> L-Galactono-1,4-lactone + NADH + H+ (R07675, EC 1.1.1.122). Catalysed by D-threo-aldose 1-dehydrogenase: 138329259.
  UDP-glucuronate => D-Glucuronate. UDP-glucuronate + H2O <=> UDP + D-Glucuronate (R08615, EC 2.4.1.17). Catalysed by glucuronosyltransferase: 138306297, 138310186, 138319731, 138322138, 138326830.
  D-Glucuronolactone <=> D-Glucarate. D-Glucuronolactone + NAD+ + 2 H2O <=> D-Glucarate + NADH + H+ (R02957, EC 1.2.1.3). Catalysed by aldehyde dehydrogenase (NAD+): 138329596, 138333342, 138333717, 138333905, 138336197; aldehyde dehydrogenase family 9 member A1: 138314650; aldehyde dehydrogenase family 7 member A1: 138333733.
  2,5-Dioxopentanoate <=> 2-Oxoglutarate. 2,5-Dioxopentanoate + NADP+ + H2O <=> 2-Oxoglutarate + NADPH + H+ (R00264, EC 1.2.1.3). Catalysed by aldehyde dehydrogenase (NAD+): 138329596, 138333342, 138333717, 138333905, 138336197.
  Dehydroascorbate <=> Ascorbate. Dehydroascorbate + 2 Glutathione <=> Glutathione disulfide + Ascorbate (R01108, EC 1.8.5.1). Catalysed by glutathione dehydrogenase/transferase: 138305001.
